# Carbohydrate metabolism > nucleotide sugar biosynthesis > nucleotide rhamnose biosynthesis > dTDP-rhamnose synthase (NRS-ER)

Organism: Lotus japonicus
Source: MapMan bin assignment (MapMan store resource 543)

Genes assigned to this bin (4):
- lotjagi2g1v0430400
- lotjagi3g1v0039200
- lotjagi3g1v0039300
- lotjagi4g1v0218100

Identifier: 3.13.6.2
Parent bin: Carbohydrate metabolism > nucleotide sugar biosynthesis > nucleotide rhamnose biosynthesis
